Pentose phosphate pathway in Azonexus hydrophilus

Class: Carbohydrate degradation. Proteins placed by automatic annotation (unreviewed entries).

Sub-pathway: D-ribose 5-phosphate from D-ribulose 5-phosphate (non-oxidative stage)
Step 1 of 1: ribose-5-phosphate isomerase (EC 5.3.1.6). Genes: rpiA (BJN45_08855, A0A1R1I4I0)
  aldehydo-D-ribose 5-phosphate = D-ribulose 5-phosphate [RHEA:14657]

Sub-pathway: D-glyceraldehyde 3-phosphate and beta-D-fructose 6-phosphate from D-ribose 5-phosphate and D-xylulose 5-phosphate (non-oxidative stage)
Step 2 of 3: transaldolase (EC 2.2.1.2). Genes: tal (BJN45_14370, A0A1R1I175)
  D-sedoheptulose 7-phosphate + D-glyceraldehyde 3-phosphate = D-erythrose 4-phosphate + beta-D-fructose 6-phosphate [RHEA:17053]
